Glyoxylate cycle in Streptomyces hawaiiensis

Class: Carbohydrate metabolism. Proteins placed by automatic annotation (unreviewed entries).

Sub-pathway: (S)-malate from isocitrate
Step 2 of 2: malate synthase (EC 2.3.3.9). Genes: CEB94_32980 (A0A6G5RMW2)
  glyoxylate + acetyl-CoA + H2O = (S)-malate + CoA + H(+) [RHEA:18181]
